# Napepld
Organism: Rattus norvegicus (translated from human by orthology)
Identifier: A0A8I6G7S2

Regulation collected from pathway and interaction resources:
1. A0A0G2JSI8 regulates transcription of Napepld [HTRIdb; PMID 20610535]
2. Foxp3 regulates transcription of Napepld [HTRIdb; PMID 20554955]
3. Sp1 (Transcription factor Sp1) induces transcription of Napepld [ExTRI, NTNU.Curated; PMID 21233218]
4. Binding partners, no direction known: Napepld [DIP, HINT, IntAct; PMID 25684574]